L-lysine degradation via saccharopine pathway in Acer yangbiense

Class: Amino-acid degradation. Proteins placed by automatic annotation (unreviewed entries).

Sub-pathway: glutaryl-CoA from L-lysine
Step 6 of 6: dihydrolipoyllysine-residue succinyltransferase (EC 2.3.1.61). Genes: EZV62_020642 (A0A5C7HGQ0), EZV62_008810 (A0A5C7IEV7)
  N(6)-[(R)-dihydrolipoyl]-L-lysyl-[protein] + succinyl-CoA = N(6)-[(R)-S(8)-succinyldihydrolipoyl]-L-lysyl-[protein] + CoA [RHEA:15213]

Not placed at a step:
Other members. Genes: EZV62_013112 (A0A5C7HYL5)
